Organism: Mus musculus (translated from human by orthology)

Regulation collected from pathway and interaction resources:
1. App (Amyloid-beta precursor protein) acts on [this gene product] [AlzPathway, ELM, HINT, HPRD, IntAct, LMPID, SPIKE; PMID 12927332, 10373567, 18833287, 8887653, 9321393, 12196555, 17428983, 35914814, 31413325, 17145710]
2. Gnrhr (Gonadotropin-releasing hormone receptor) activates [this gene product] [SPIKE; PMID 17293448]
3. Ar (Androgen receptor) regulates transcription of [this gene product] [HTRIdb; PMID 20610535]
4. Gata3 (Trans-acting T-cell-specific transcription factor GATA-3) induces transcription of [this gene product] [DoRothEA-A, HTRI, HTRIdb, PAZAR, DoRothEA confidence A; PMID 19559773]
5. Sp3 (Transcription factor Sp3) induces transcription of [this gene product] [ExTRI, NTNU.Curated; PMID 22136355]
6. Phosphorylation at Tyr187 by Src [PhosphoSite]
7. Phosphorylation at Tyr191 by Src [PhosphoSite]
8. Phosphorylation at Tyr202 by Src [PhosphoSite]
9. Binding partners, no direction known: [this gene product] [DOMINO, ELM, HINT, LMPID; PMID 16007100, 9321393]; Cacna1b [HPRD, SPIKE; PMID 10455105, 12177192, 16007100]; Ccs [HINT, HPRD, Lit-BM-17; PMID 11115513, 33961781]; Csnk1g1 [CA1, Cui2007, Wang; PMID 12040031]; Kif17 [HPRD, SPIKE; PMID 12514209, 16713569]; Psen1 [HINT, HPRD, IntAct, LMPID, SPIKE; PMID 11083918, 16007100, 12196555, 10551805]; Rab6a [IntAct, Lit-BM-17; PMID 23737971]; Rab6b [IntAct, Lit-BM-17; PMID 23737971]

Target: Apba1
Identifier: B2RUJ5
Protein name: Amyloid-beta A4 precursor protein-binding family A member 1